Peptidoglycan biosynthesis in Falsiroseomonas bella

Class: Cell wall biogenesis. Proteins placed by automatic annotation (unreviewed entries).

Member: D-alanine--D-alanine ligase (EC 6.3.2.4). Genes: ddl (DFH01_09925, A0A317FFL1)
  2 D-alanine + ATP = D-alanyl-D-alanine + ADP + phosphate + H(+) [RHEA:11224]
Member: UDP-N-acetylmuramate dehydrogenase (EC 1.3.1.98). Genes: murB (DFH01_09930, A0A317FF51)
  UDP-N-acetyl-alpha-D-muramate + NADP(+) = UDP-N-acetyl-3-O-(1-carboxyvinyl)-alpha-D-glucosamine + NADPH + H(+) [RHEA:12248]
Member: UDP-N-acetylmuramoyl-L-alanine--D-glutamate ligase (EC 6.3.2.9). Genes: murD (DFH01_09950, A0A317FGL6)
  UDP-N-acetyl-alpha-D-muramoyl-L-alanine + D-glutamate + ATP = UDP-N-acetyl-alpha-D-muramoyl-L-alanyl-D-glutamate + ADP + phosphate + H(+) [RHEA:16429]
Member: UDP-N-acetylglucosamine 1-carboxyvinyltransferase (EC 2.5.1.7). Genes: murA (DFH01_22210, A0A317F754)
  phosphoenolpyruvate + UDP-N-acetyl-alpha-D-glucosamine = UDP-N-acetyl-3-O-(1-carboxyvinyl)-alpha-D-glucosamine + phosphate [RHEA:18681]
Member: UDP-N-acetylmuramate--L-alanine ligase (EC 6.3.2.8). Genes: murC (DFH01_09935, A0A317FDL1)
  UDP-N-acetyl-alpha-D-muramate + L-alanine + ATP = UDP-N-acetyl-alpha-D-muramoyl-L-alanine + ADP + phosphate + H(+) [RHEA:23372]
Member: UDP-N-acetylmuramoyl-L-alanyl-D-glutamate--2,6-diaminopimelate ligase (EC 6.3.2.13). Genes: murE (DFH01_09965, A0A317FDM7)
  UDP-N-acetyl-alpha-D-muramoyl-L-alanyl-D-glutamate + meso-2,6-diaminopimelate + ATP = UDP-N-acetyl-alpha-D-muramoyl-L-alanyl-gamma-D-glutamyl-meso-2,6-diaminopimelate + ADP + phosphate + H(+) [RHEA:23676]
Member: peptidoglycan glycosyltransferase (EC 2.4.99.28). Genes: pbpC (DFH01_26240, A0A317F4N9), mrdB (DFH01_10170, A0A317FEB3), DFH01_01320 (A0A317FHB9), DFH01_03440 (A0A317FJN9)
  [GlcNAc-(1->4)-Mur2Ac(oyl-L-Ala-gamma-D-Glu-L-Lys-D-Ala-D-Ala)](n)-di-trans,octa-cis-undecaprenyl diphosphate + beta-D-GlcNAc-(1->4)-Mur2Ac(oyl-L-Ala-gamma-D-Glu-L-Lys-D-Ala-D-Ala)-di-trans,octa-cis-undecaprenyl diphosphate = [GlcNAc-(1->4)-Mur2Ac(oyl-L-Ala-gamma-D-Glu-L-Lys-D-Ala-D-Ala)](n+1)-di-trans,octa-cis-undecaprenyl diphosphate + di-trans,octa-cis-undecaprenyl diphosphate + H(+) [RHEA:23708]
Member: UDP-N-acetylmuramoyl-tripeptide--D-alanyl-D-alanine ligase (EC 6.3.2.10). Genes: murF (DFH01_09960, A0A317FGV6)
  D-alanyl-D-alanine + UDP-N-acetyl-alpha-D-muramoyl-L-alanyl-gamma-D-glutamyl-meso-2,6-diaminopimelate + ATP = UDP-N-acetyl-alpha-D-muramoyl-L-alanyl-gamma-D-glutamyl-meso-2,6-diaminopimeloyl-D-alanyl-D-alanine + ADP + phosphate + H(+) [RHEA:28374]
Member: phospho-N-acetylmuramoyl-pentapeptide-transferase (EC 2.7.8.13). Genes: mraY (DFH01_09955, A0A317FHR3)
  UDP-N-acetyl-alpha-D-muramoyl-L-alanyl-gamma-D-glutamyl-meso-2,6-diaminopimeloyl-D-alanyl-D-alanine + di-trans,octa-cis-undecaprenyl phosphate = di-trans,octa-cis-undecaprenyl diphospho-N-acetyl-alpha-D-muramoyl-L-alanyl-D-glutamyl-meso-2,6-diaminopimeloyl-D-alanyl-D-alanine + UMP [RHEA:28386]
Member: undecaprenyldiphospho-muramoylpentapeptide beta-N-acetylglucosaminyltransferase (EC 2.4.1.227). Genes: murG (DFH01_09940, A0A317FE73)
  di-trans,octa-cis-undecaprenyl diphospho-N-acetyl-alpha-D-muramoyl-L-alanyl-D-glutamyl-meso-2,6-diaminopimeloyl-D-alanyl-D-alanine + UDP-N-acetyl-alpha-D-glucosamine = di-trans,octa-cis-undecaprenyl diphospho-[N-acetyl-alpha-D-glucosaminyl-(1->4)]-N-acetyl-alpha-D-muramoyl-L-alanyl-D-glutamyl-meso-2,6-diaminopimeloyl-D-alanyl-D-alanine + UDP + H(+) [RHEA:31227]
Other members. Genes: DFH01_13350 (A0A317FCG8), DFH01_12595 (A0A317FG23), DFH01_05250 (A0A317FJ77), mviN (DFH01_04395, A0A317FLR2)
